A KEGG organism pathway
Organism: Fusobacterium ulcerans (Prokaryotes > Bacteria > Fusobacteriota > Fusobacterium)
Derived from the reference map by orthology, which does not show that the pathway is active here.

## Reactions
- Propanoyl-CoA <=> Propenoyl-CoA. Electron-transferring flavoprotein + Propanoyl-CoA <=> Reduced electron-transferring flavoprotein + Propenoyl-CoA (R04432, EC 1.3.8.1). Catalysed by butyryl-CoA dehydrogenase: C4N20_10245.
- 5,6-Dihydrouracil <=> Uracil. 5,6-Dihydrouracil + NAD+ <=> Uracil + NADH + H+ (R00977, EC 1.3.1.1). Catalysed by dihydropyrimidine dehydrogenase (NAD+) subunit PreA: C4N20_09740.
- 5,6-Dihydrouracil <=> 3-Ureidopropionate. 5,6-Dihydrouracil + H2O <=> 3-Ureidopropionate (R02269, EC 3.5.2.2). Catalysed by dihydropyrimidinase: hydA (C4N20_09710).

The pathway described above: beta-Alanine metabolism - Fusobacterium ulcerans
KEGG pathway ful00410
Class: Metabolism > Metabolism of other amino acids
